UMP biosynthesis via de novo pathway in Apilactobacillus bombintestini

Class: Pyrimidine metabolism. Proteins placed by automatic annotation (unreviewed entries).

Sub-pathway: (S)-dihydroorotate from bicarbonate
Step 1 of 3: carbamoyl-phosphate synthase (glutamine-hydrolyzing) (EC 6.3.5.5); glutaminase (EC 3.5.1.2). Genes: carA (D7I45_03785, A0A387ATI6)
  hydrogencarbonate + L-glutamine + 2 ATP + H2O = carbamoyl phosphate + L-glutamate + 2 ADP + phosphate + 2 H(+) [RHEA:18633]
  L-glutamine + H2O = L-glutamate + NH4(+) [RHEA:15889]
